Pathway: One carbon pool by folate - Massilia litorea
KEGG pathway mlir00670
Organism: Massilia litorea (Prokaryotes > Bacteria > Betaproteobacteria > Massilia)
Projected from a reference pathway through KEGG orthologs, so not all of it need apply to this organism.
Class: Metabolism > Metabolism of cofactors and vitamins

Methionine degradation (module M00035, complete in this genome):
1) L-Methionine => S-Adenosyl-L-methionine. Orthophosphate + Diphosphate + S-Adenosyl-L-methionine <=> ATP + L-Methionine + H2O (R00177, EC 2.5.1.6). Catalysed by S-adenosylmethionine synthetase: LPB04_07140.
2) S-Adenosyl-L-methionine => S-Adenosyl-L-homocysteine. S-Adenosyl-L-methionine + DNA cytosine <=> S-Adenosyl-L-homocysteine + 5-Methylcytosine in DNA (R04858, EC 2.1.1.37). Catalysed by DNA (cytosine-5)-methyltransferase 1: LPB04_02700.
3) S-Adenosyl-L-homocysteine => L-Homocysteine. S-Adenosyl-L-homocysteine + H2O <=> Adenosine + L-Homocysteine (R00192, EC 3.13.2.1). Catalysed by adenosylhomocysteinase: LPB04_07145.
4) L-Serine + L-Homocysteine => L-Cystathionine. L-Serine + L-Homocysteine <=> L-Cystathionine + H2O (R01290, EC 4.2.1.22). Catalysed by cystathionine beta-synthase: LPB04_22055.

Further reactions:
- Tetrahydrofolate <=> 5,10-Methylenetetrahydrofolate. 5,10-Methylenetetrahydrofolate + Glycine + H2O <=> Tetrahydrofolate + L-Serine (R00945, EC 2.1.2.1). Catalysed by glycine hydroxymethyltransferase: LPB04_21655.
- L-Cystathionine => L-Cysteine. L-Cystathionine + H2O <=> L-Cysteine + Ammonia + 2-Oxobutanoate (R01001, EC 4.4.1.1). Catalysed by cystathionine gamma-lyase: LPB04_22060.
- 5-Methyltetrahydrofolate <=> Tetrahydrofolate. 5-Methyltetrahydrofolate + L-Homocysteine <=> Tetrahydrofolate + L-Methionine (R00946, EC 2.1.1.13). Catalysed by 5-methyltetrahydrofolate--homocysteine methyltransferase: metH (LPB04_02195).
- Tetrahydrofolate <=> 5,10-Methylenetetrahydrofolate. [Protein]-S8-aminomethyldihydrolipoyllysine + Tetrahydrofolate <=> Dihydrolipoylprotein + 5,10-Methylenetetrahydrofolate + Ammonia (R04125, EC 2.1.2.10). Catalysed by glycine cleavage system T protein (aminomethyltransferase): gcvT (LPB04_15635).
- 5,10-Methylenetetrahydrofolate <=> Dihydrofolate. dUMP + 5,10-Methylenetetrahydrofolate <=> Dihydrofolate + dTMP (R02101, EC 2.1.1.45). Catalysed by thymidylate synthase: thyA (LPB04_19095).
- Dihydrofolate <=> Tetrahydrofolate. Tetrahydrofolate + NAD+ <=> Dihydrofolate + NADH + H+ (R00936, EC 1.5.1.3). Catalysed by dihydrofolate reductase: LPB04_19110.
- Dihydrofolate <=> Tetrahydrofolate. Tetrahydrofolate + NADP+ <=> Dihydrofolate + NADPH + H+ (R00939, EC 1.5.1.3). Catalysed by dihydrofolate reductase: LPB04_19110.
- 5,10-Methylenetetrahydrofolate => 5-Methyltetrahydrofolate. 5-Methyltetrahydrofolate + NAD+ <=> 5,10-Methylenetetrahydrofolate + NADH + H+ (R07168, EC 1.5.1.54). Catalysed by methylenetetrahydrofolate reductase (NADH): metF (LPB04_07155).
- 5,10-Methenyltetrahydrofolate => Folinic acid. Folinic acid <=> 5,10-Methenyltetrahydrofolate + H2O (R02300, EC 2.1.2.10). Catalysed by glycine cleavage system T protein (aminomethyltransferase): gcvT.
- Folinic acid => 5,10-Methenyltetrahydrofolate. ATP + Folinic acid + H+ <=> ADP + Orthophosphate + 5,10-Methenyltetrahydrofolate (R02301, EC 6.3.3.2). Catalysed by 5-formyltetrahydrofolate cyclo-ligase: LPB04_07180.
- 5,10-Methenyltetrahydrofolate => Tetrahydrofolate. 5'-Phosphoribosylglycinamide + 5,10-Methenyltetrahydrofolate + H2O <=> 5'-Phosphoribosyl-N-formylglycinamide + Tetrahydrofolate (R04326, EC 2.1.2.2). Catalysed by phosphoribosylglycinamide formyltransferase 1: LPB04_10515.
- 10-Formyltetrahydrofolate => Tetrahydrofolate. 10-Formyltetrahydrofolate + H2O <=> Formate + Tetrahydrofolate (R00944, EC 3.5.1.10). Catalysed by formyltetrahydrofolate deformylase: purU (LPB04_21110).
- 10-Formyltetrahydrofolate <=> Tetrahydrofolate. 10-Formyltetrahydrofolate + 5'-Phosphoribosylglycinamide <=> Tetrahydrofolate + 5'-Phosphoribosyl-N-formylglycinamide (R04325, EC 2.1.2.2). Catalysed by phosphoribosylglycinamide formyltransferase 1: LPB04_10515.
- 10-Formyltetrahydrofolate <=> Tetrahydrofolate. 10-Formyltetrahydrofolate + 1-(5'-Phosphoribosyl)-5-amino-4-imidazolecarboxamide <=> Tetrahydrofolate + 1-(5'-Phosphoribosyl)-5-formamido-4-imidazolecarboxamide (R04560, EC 2.1.2.3). Catalysed by phosphoribosylaminoimidazolecarboxamide formyltransferase / IMP cyclohydrolase: purH (LPB04_02035).
- Folate => Tetrahydrofolate. Tetrahydrofolate + 2 NAD+ <=> Folate + 2 NADH + 2 H+ (R00937, EC 1.5.1.3). Catalysed by dihydrofolate reductase: LPB04_19110.
- Folate => Tetrahydrofolate. Tetrahydrofolate + 2 NADP+ <=> Folate + 2 NADPH + 2 H+ (R00940, EC 1.5.1.3). Catalysed by dihydrofolate reductase: LPB04_19110.
- Folate <=> Dihydrofolate. Dihydrofolate + NAD+ <=> Folate + NADH + H+ (R02235, EC 1.5.1.3). Catalysed by dihydrofolate reductase: LPB04_19110.
- Folate <=> Dihydrofolate. Dihydrofolate + NADP+ <=> Folate + NADPH + H+ (R02236, EC 1.5.1.3). Catalysed by dihydrofolate reductase: LPB04_19110.

Other genes on the map:
- gcvP (LPB04_15625): aminomethyl-transferring glycine dehydrogenase [K00281; EC 1.4.4.2]
- LPB04_05110: dihydrolipoyl dehydrogenase [K00382; EC 1.8.1.4]
- lpdA (LPB04_10325): dihydrolipoyl dehydrogenase [K00382; EC 1.8.1.4]
- lpdA (LPB04_12650): dihydrolipoyl dehydrogenase [K00382; EC 1.8.1.4]
- lpdA (LPB04_17295): dihydrolipoyl dehydrogenase [K00382; EC 1.8.1.4]
- gcvH (LPB04_15630): glycine cleavage system protein GcvH [K02437]

Modules complete in this genome:
- Tetrahydrofolate biosynthesis, GTP => THF (M00126)
- Methionine degradation (M00035)
- Cysteine biosynthesis, homocysteine + serine => cysteine (M00338)
- Glycine cleavage system (M00621)
